One subsystem of EMBL GEMs Sphingomonas azotifigens NBRC 15497, a genome-scale metabolic model of Sphingomonas azotifigens NBRC 15497: 8 reactions and 17 genes.
The model file names no subsystems; reactions are grouped by the subsystem or pathway that their identifiers have in BiGG, VMH, KEGG or MetaCyc, so a group may be only a fragment of its pathway.

1. Allantoinase, EC 3.5.2.5
   Allantoin + H2O -> Allantoate + H+  (cytosol)
   Genes: WP_084579961.1 or WP_084580027.1

2. L-glutamate ferredoxin oxidoreductase, EC 1.4.7.1
   2-Oxoglutarate + L-Glutamine + 2 H+ + 2 Reduced ferredoxin -> 2 L-Glutamate + 2 Oxidized ferredoxin  (cytosol)
   Genes: WP_084583794.1

3. GLYCL 2, EC 2.1.2.10
   CO2 + 5,10-Methylenetetrahydrofolate + NADH + Ammonium -> Glycine + NAD+ + 5,6,7,8-Tetrahydrofolate  (cytosol)
   Genes: WP_084582046.1

4. Carboxylic acid dissociation
   CO2 + H2O <-> Carbonic acid  (cytosol)
   Genes: WP_084580474.1 or WP_084582650.1 or WP_084582651.1

5. Nitrous oxide reductase (nadh), EC 1.7.99.6
   H+ + Nitrous oxide + NADH -> H2O + NAD+ + Nitrogen  (cytosol)
   Genes: WP_084579133.1

6. Nitrogenase
   16 ATP + 16 H2O + 4 Ferredoxin (reduced form 4:2) + Nitrogen -> 16 ADP + 6 H+ + H2 + 2 Ammonium + 16 Phosphate + 4 Ferredoxin (oxidized form 4:2)  (cytosol)
   Genes: WP_084579006.1 and WP_084579008.1 and WP_084579010.1 and WP_084579012.1 and WP_084579016.1 and WP_084579058.1 and WP_084579288.1

7. Ferredoxin-nitrate reductase, EC 1.7.7.2
   2 H+ + Nitrate + 2 Reduced ferredoxin -> H2O + Nitrite + 2 Oxidized ferredoxin  (cytosol)
   Genes: WP_084584513.1

8. Ureidoglycolate hydrolase, EC 3.5.3.19
   2 H+ + H2O + (-)-Ureidoglycolate -> CO2 + Glyoxylate + 2 Ammonium  (cytosol)
   Genes: WP_084580025.1

Subsystem: Nitrogen metabolism